Amino acid metabolism > degradation > lysine
Zea mays, MapMan bin assignment (PLAZA 5.0)

Identifier: 4.2.4
Parent bin: Amino acid metabolism > degradation
Child terms with annotated genes: Amino acid metabolism > degradation > lysine > bifunctional lysine ketoglutarate reductase and saccharopine dehydrogenase (1); Amino acid metabolism > degradation > lysine > piperideine-6-carboxylate dehydrogenase (2); Amino acid metabolism > degradation > lysine > D-2-hydroxyglutarate synthase (1); Amino acid metabolism > degradation > lysine > D-2-hydroxyglutarate dehydrogenase (1)

Amino acid metabolism > degradation > lysine > bifunctional lysine ketoglutarate reductase and saccharopine dehydrogenase (1):
- LOC541648 (lysine-ketoglutarate reductase/saccharopine dehydrogenase 1)

Amino acid metabolism > degradation > lysine > piperideine-6-carboxylate dehydrogenase (2):
- LOC100282748 (aldehyde dehydrogenase family 7 member A1)
- LOC103646581 (aldehyde dehydrogenase family 7 member A1)

Amino acid metabolism > degradation > lysine > D-2-hydroxyglutarate synthase (1):
LOC100276862

Amino acid metabolism > degradation > lysine > D-2-hydroxyglutarate dehydrogenase (1):
- LOC100273608 (uncharacterized LOC100273608)
